Organism: Pseudobdellovibrio exovorus JSS, genome GCF_000348725.1 (Bdellovibrionota); 8 of 12 orthologous groups of one pathway present.

- AtpA, FoF1-type ATP synthase, alpha subunit (COG0056; EC 7.1.2.2): A11Q_RS13125 (WP_015471314.1, 506 aa)
- AtpD, FoF1-type ATP synthase, beta subunit (COG0055; EC 7.1.2.2): A11Q_RS13115 (WP_015471312.1, 468 aa)
- AtpG, FoF1-type ATP synthase, gamma subunit (COG0224; EC 7.1.2.2): A11Q_RS13120 (WP_015471313.1, 290 aa)
- AtpH, FoF1-type ATP synthase, delta subunit (COG0712; EC 7.1.2.2): A11Q_RS13130 (WP_015471315.1, 180 aa)
- AtpC, FoF1-type ATP synthase, epsilon subunit (COG0355; EC 7.1.2.2): A11Q_RS13110 (WP_015471311.1, 134 aa)
- AtpB, FoF1-type ATP synthase, membrane subunit a (COG0356; EC 7.1.2.2): A11Q_RS00045 (WP_015468719.1, 228 aa)
- AtpF, FoF1-type ATP synthase, membrane subunit b or b' (COG0711; EC 7.1.2.2): A11Q_RS13135 (WP_015471316.1, 187 aa), A11Q_RS13140 (WP_015471317.1, 145 aa)
- AtpE, FoF1-type ATP synthase, membrane subunit c/Archaeal/vacuolar-type H+-ATPase, subunit K (COG0636; EC 7.1.2.2): A11Q_RS00050 (WP_015468720.1, 111 aa)
Not found in this genome: AtpI (COG3312), AtpZ (COG5336), Atp1 (COG5756), AtpR (COG5757)

Pathway or system: FoF1-type ATP synthase.
